Lipids in Mycobacterium chelonae CCUG 47445
Subsystem of EMBL GEMs Mycobacterium chelonae CCUG 47445, a genome-scale metabolic model of Mycobacterium chelonae CCUG 47445. It holds 5 reactions and 6 genes.
The model file names no subsystems; reactions are grouped by the subsystem or pathway that their identifiers have in BiGG, VMH, KEGG or MetaCyc, so a group may be only a fragment of its pathway.

1. Acetyl CoA C acyltransferase  decanoyl CoA, EC 2.3.1.16
   Acetyl-CoA + Decanoyl CoA <-> 3-Oxododecanoyl-CoA + CoA  (cytosol)
   Genes: BB28_RS05770 [WP_046252800_1]

2. Acetyl CoA C acyltransferase  dodecanoyl CoA
   Acetyl-CoA + Dodecanoyl CoA n C120CoA <-> 3-Oxotetradecanoyl-CoA + CoA  (cytosol)
   Genes: BB28_RS05770 [WP_046252800_1]

3. Acyl CoA dehydrogenase  2 methylbutnoyl CoA, EC 1.3.99.2
   O2 + 2 2-Methylbutanoyl-CoA -> 2 H2O + 2 Trans-2-Methylbut-2-enoyl-CoA  (cytosol)
   Genes: BB28_RS00360 [WP_046252048_1] or BB28_RS17395 [WP_046254403_1] or BB28_RS22680 [WP_046255156_1]

4. Acyl CoA dehydrogenase  decanoyl CoA, EC 1.1.1, 1.3.99.3
   NAD+ + Decanoyl CoA <-> Trans-Dec-2-enoyl-CoA + H+ + NADH  (cytosol)
   Genes: BB28_RS18120 [WP_030096887_1] or BB28_RS05750 [WP_046252796_1]

5. Acyl CoA dehydrogenase  dodecanoyl CoA
   NAD+ + Dodecanoyl CoA n C120CoA <-> H+ + NADH + Trans Dodec 2 enoyl CoA  (cytosol)
   Genes: BB28_RS18120 [WP_030096887_1] or BB28_RS05750 [WP_046252796_1]